Path2Models BMID000000140432: Benzoate degradation
Organism: Geobacillus kaustophilus (strain HTA426)
6 reactions and 25 genes.
The model assigns no subsystems; reactions are grouped by the KEGG pathway of their KEGG reaction, so a group may be only a fragment of its pathway. Arrows are two-way because the pipeline did not curate directions.

reaction | equation | compartment | EC | gene rule | PMID
MNXR1863_i: (S)-3-Hydroxybutanoyl-CoA hydro-lyase | H2O + crotonoyl-CoA(4-) ⇌ (S)-3-hydroxybutanoyl-CoA(4-) | intracellular | 4.2.1.-, 4.2.1.116, 4.2.1.17, 4.2.1.55 | GK2688 or MetaCyc_GJO7_3627_MONOMER or MetaCyc_GJO7_1181_MONOMER or MetaCyc_GJO7_2126_MONOMER or MetaCyc_GJO7_2127_MONOMER or MetaCyc_GJO7_2874_MONOMER | -
MNXR5688_i: (S)-3-Hydroxybutanoyl-CoA:NADP+ oxidoreductase | H(+) + acetoacetyl-CoA(4-) + NADPH ⇌ (S)-3-hydroxybutanoyl-CoA(4-) + NADP(+) | intracellular | 1.1.1.157, 1.1.1.35 | GK1319 or GK2036 or GK3395 or GK3008 | -
MNXR341_i: Acetyl-CoA:acetyl-CoA C-acetyltransferase | CoA + acetoacetyl-CoA(4-) ⇌ 2 acetyl-CoA(4-) | intracellular | 2.3.1.16, 2.3.1.9 | GK1658 or GK3397 | -
MNXR209_i: Succinyl-CoA:acetyl-CoA C-acyltransferase | CoA + 3-oxoadipyl-CoA(5-) ⇌ acetyl-CoA(4-) + succinyl-CoA(5-) | intracellular | 2.3.1.-, 2.3.1.16, 2.3.1.174 | GK2035 or GK1320 or GK3007 | -
MNXR353_i: acetaldehyde:NAD+ oxidoreductase (CoA-acetylating) | H(+) + NADH(2-) + acetyl-CoA(4-) ⇌ CoA + acetaldehyde + NAD(+) | intracellular | 1.2.1.10 | MetaCyc_GJO7_233_MONOMER or MetaCyc_GJO7_425_MONOMER or MetaCyc_GJO7_804_MONOMER or MetaCyc_GJO7_1487_MONOMER or MetaCyc_GJO7_1502_MONOMER or MetaCyc_GJO7_2007_MONOMER or MetaCyc_GJO7_2054_MONOMER or MetaCyc_GJO7_2088_MONOMER or MetaCyc_GJO7_2125_MONOMER | -
MNXR59574_i: R03966 | (3E)-2-oxohex-3-enedioate ⇌ (3E)-2-oxohex-3-enedioate | intracellular | 5.3.2.-, 5.3.2.6 | GK3409 | -